Organism: Ameiurus melas. Proteins placed by automatic annotation (unreviewed entries).

Member: tRNA 4-demethylwyosine synthase (AdoMet-dependent) (EC 4.1.3.44). Genes: AMELA_G00100240 (A0A7J6AUR8)
  N(1)-methylguanosine(37) in tRNA(Phe) + pyruvate + S-adenosyl-L-methionine = 4-demethylwyosine(37) in tRNA(Phe) + 5'-deoxyadenosine + L-methionine + CO2 + H2O [RHEA:36347]
Member: tRNA(Phe) 7-[(3-amino-3-carboxypropyl)-4-demethylwyosine(37)-N(4)]-methyltransferase (EC 2.1.1.282). Genes: AMELA_G00213030 (A0A7J6A2Z6)
  4-demethyl-7-[(3S)-3-amino-3-carboxypropyl]wyosine(37) in tRNA(Phe) + S-adenosyl-L-methionine = 7-[(3S)-3-amino-3-carboxypropyl]wyosine(37) in tRNA(Phe) + S-adenosyl-L-homocysteine + H(+) [RHEA:36635]
Member: tRNA(Phe) [7-(3-amino-3-carboxypropyl)wyosine(37)-O]-methyltransferase (EC 2.1.1.290); tRNA(Phe) {7-[3-amino-3-(methoxycarbonyl)propyl]wyosine(37)-N}-methoxycarbonyltransferase (EC 2.3.1.231). Genes: AMELA_G00089140 (A0A7J6AXL8)
  7-[(3S)-3-amino-3-carboxypropyl]wyosine(37) in tRNA(Phe) + S-adenosyl-L-methionine = 7-[(3S)-(3-amino-3-methoxycarbonyl)propyl]wyosine(37) in tRNA(Phe) + S-adenosyl-L-homocysteine [RHEA:36903]
  7-[(3S)-(3-amino-3-methoxycarbonyl)propyl]wyosine(37) in tRNA(Phe) + S-adenosyl-L-methionine + CO2 = wybutosine(37) in tRNA(Phe) + S-adenosyl-L-homocysteine + 2 H(+) [RHEA:37119]

Pathway: wybutosine-tRNA(Phe) biosynthesis (trna modification) in Ameiurus melas.
